Porphyrin and chlorophyll metabolism in unclassified Oscillibacter (metagenomic species pangenome msp_0505)
Subsystem of Gut microbiome atlas model msp_0505, a genome-scale metabolic model of unclassified Oscillibacter (metagenomic species pangenome msp_0505). It holds 10 reactions.
The model file names no subsystems; reactions are grouped by the subsystem or pathway that their identifiers have in BiGG, VMH, KEGG or MetaCyc, so a group may be only a fragment of its pathway.

1. 5-Aminolevulinate hydro-lyase(adding 5-aminolevulinate and (rxn00029), EC 4.2.1.24
   2 5-Aminolevulinate => 2 H2O + H+ + Porphobilinogen  (cytosol)

2. Porphobilinogen ammonia-lyase (polymerizing) (rxn00060), EC 2.5.1.61, 4.3.1.8
   H2O + 4 Porphobilinogen => 4 NH3 + Hydroxymethylbilane  (cytosol)

3. Hydroxymethylbilane hydro-lyase(cyclizing) (rxn02264), EC 4.2.1.75
   Hydroxymethylbilane <=> H2O + UroporphyrinogenIII  (cytosol)

4. S-Adenosyl-L-methionine:uroporphyrin-III C-methyltransferase (rxn02287), EC 2.1.1.107
   2 S-Adenosyl-L-methionine + UroporphyrinogenIII <=> 2 S-Adenosyl-homocysteine + 2 H+ + Precorrin 2  (cytosol)

5. Protoporphyrin ferro-lyase (rxn00224), EC 4.99.1.1
   Protoporphyrin + Fe2+ => Heme + 2 H+  (cytosol)

6. (S)-4-Amino-5-oxopentanoate 4,5-aminomutase (rxn01629), EC 5.4.3.8
   5-Aminolevulinate <=> L-Glutamate1-semialdehyde  (cytosol)

7. L-glutamate-semialdehyde: NADP+ (rxn06591), EC 1.2.1.70
   NADPH + H+ + L-Glutamyl-tRNA-Glu <=> NADP + L-Glutamate1-semialdehyde + tRNA-Glu  (cytosol)

8. L-Glutamate:tRNA(Glu) ligase (AMP-forming) (rxn06937), EC 6.1.1.17, 6.1.1.24
   ATP + L-Glutamate + H+ + tRNA-Glu => PPi + AMP + L-Glutamyl-tRNA-Glu  (cytosol)

9. alpha-ribazole 5-phosphate phosphatase (rxn03150), EC 3.1.3.73
   H2O + alpha-Ribazole 5'-phosphate => Phosphate + H+ + alpha-Ribazole  (cytosol)

10. coproporphyrinogen-III:S-adenosyl-L-methionine (rxn04704), EC 1.3.99.22
   2 S-Adenosyl-L-methionine + CoproporphyrinogenIII <=> 2 CO2 + 2 L-Methionine + ProtoporphyrinogenIX + 2 5'-Deoxyadenosine  (cytosol)